Glycine and Serine Metabolism in Algibacter lectus DSM 15365
Subsystem of EMBL GEMs Algibacter lectus DSM 15365, a genome-scale metabolic model of Algibacter lectus DSM 15365. It holds 10 reactions and 11 genes.
The model file names no subsystems; reactions are grouped by the subsystem or pathway that their identifiers have in BiGG, VMH, KEGG or MetaCyc, so a group may be only a fragment of its pathway.

- NADP+ + D-Serine <=> 2-Aminomalonate semialdehyde + H+ + NADPH in the cytosol. D-serine dehydrogenase, encoded by DFQ06_RS09965 [WP_074936762_1].
- NADP+ + L-Serine <=> 2-Aminomalonate semialdehyde + H+ + NADPH in the cytosol. L-serine dehydrogenase (EC 1.1.1.276), encoded by DFQ06_RS09965 [WP_074936762_1].
- ATP + (R)-Glycerate => D-Glycerate 2-phosphate + ADP + H+ in the cytosol. Glycerate kinase (EC 2.7.1.31), encoded by WP_042504694.1.
- 3-Phospho-D-glycerate + NAD+ => 3-Phosphohydroxypyruvate + H+ + NADH in the cytosol. Phosphoglycerate dehydrogenase (EC 1.1.1.95), encoded by DFQ06_RS02340 [WP_042494914_1] or WP_074936826.1.
- 3-Phosphohydroxypyruvate + L-Glutamate => 2-Oxoglutarate + O-Phospho-L-serine in the cytosol. Phosphoserine transaminase (EC 2.6.1.52), encoded by serC [WP_042494916_1].
- H2O + O-Phospho-L-serine => Phosphate + L-Serine in the cytosol. Phosphoserine phosphatase (L-serine) (EC 3.1.3.3), encoded by serB [WP_042506476_1].
- L-Serine + 5,6,7,8-Tetrahydrofolate <=> Glycine + H2O + 5,10-Methylenetetrahydrofolate in the cytosol. Glycine hydroxymethyltransferase, reversible (EC 2.1.2.1), encoded by glyA [WP_042505495_1].
- Acetyl-CoA + Glycine <=> L-2-Amino-3-oxobutanoate + CoA in the cytosol. Glycine C-acetyltransferase (EC 2.3.1.37), encoded by WP_042505030.1 or WP_074935470.1 or WP_074939159.1.
- L-Serine => Ammonium + Pyruvate in the cytosol. L-serine deaminase (EC 4.3.1.19), encoded by WP_074936363.1.
- D-Serine => Ammonium + Pyruvate in the cytosol. D-serine deaminase (EC 4.3.1.18), encoded by WP_074936363.1.